Organism: Microlunatus phosphovorus NM-1, genome GCF_000270245.1 (Actinomycetota); 10 of 11 orthologous groups of one pathway present.

- PrsA, Phosphoribosylpyrophosphate synthetase (COG0462; EC 2.7.6.1): MLP_RS21750 (WP_013865348.1, 325 aa)
  D-ribose 5-phosphate + ATP = 5-phospho-alpha-D-ribose 1-diphosphate + AMP + H(+)
- HisG, ATP phosphoribosyltransferase (COG0040; EC 2.4.2.17): MLP_RS08285 (WP_013862603.1, 286 aa)
  1-(5-phospho-beta-D-ribosyl)-ATP + diphosphate = 5-phospho-alpha-D-ribose 1-diphosphate + ATP
- HisI2, Phosphoribosyl-ATP pyrophosphohydrolase (COG0140; EC 3.6.1.31): MLP_RS08280 (WP_013862602.1, 89 aa)
  1-(5-phospho-beta-D-ribosyl)-ATP + H2O = 1-(5-phospho-beta-D-ribosyl)-5'-AMP + diphosphate + H(+)
- HisI1, Phosphoribosyl-AMP cyclohydrolase (COG0139; EC 3.5.4.19): MLP_RS14180 (WP_013863816.1, 126 aa)
  1-(5-phospho-beta-D-ribosyl)-5'-AMP + H2O = 1-(5-phospho-beta-D-ribosyl)-5-[(5-phospho-beta-D-ribosylamino)methylideneamino]imidazole-4-carboxamide
- HisA, Phosphoribosylformimino-5-aminoimidazole carboxamide ribonucleotide (ProFAR) isomerase (COG0106; EC 5.3.1.16): MLP_RS13770 (WP_013863729.1, 254 aa)
  1-(5-phospho-beta-D-ribosyl)-5-[(5-phospho-beta-D-ribosylamino)methylideneamino]imidazole-4-carboxamide = 5-[(5-phospho-1-deoxy-D-ribulos-1-ylimino)methylamino]-1-(5-phospho-beta-D-ribosyl)imidazole-4-carboxamide
- HisF, Imidazole glycerol-phosphate, synthase subunit (COG0107; EC 4.3.2.10): MLP_RS08690 (WP_013862682.1, 262 aa)
  5-[(5-phospho-1-deoxy-D-ribulos-1-ylimino)methylamino]-1-(5-phospho-beta-D-ribosyl)imidazole-4-carboxamide + L-glutamine = D-erythro-1-(imidazol-4-yl)glycerol 3-phosphate + 5-amino-1-(5-phospho-beta-D-ribosyl)imidazole-4-carboxamide + L-glutamate + H(+)
- HisH, Imidazole glycerol-phosphate synthase, glutamine amidotransferase subunit (COG0118; EC 4.3.2.10): MLP_RS13805 (WP_013863736.1, 206 aa)
  5-[(5-phospho-1-deoxy-D-ribulos-1-ylimino)methylamino]-1-(5-phospho-beta-D-ribosyl)imidazole-4-carboxamide + L-glutamine = D-erythro-1-(imidazol-4-yl)glycerol 3-phosphate + 5-amino-1-(5-phospho-beta-D-ribosyl)imidazole-4-carboxamide + L-glutamate + H(+)
- HisB2, Imidazole glycerol-phosphate dehydratase (COG0131; EC 4.2.1.19): MLP_RS13810 (WP_013863737.1, 215 aa)
  D-erythro-1-(imidazol-4-yl)glycerol 3-phosphate = 3-(imidazol-4-yl)-2-oxopropyl phosphate + H2O
- HIS2, Histidinol phosphatase, PHP family (COG1387; EC 3.1.3.15): MLP_RS16010 (WP_013864193.1, 338 aa)
  L-histidinol phosphate + H2O = L-histidinol + phosphate
- HisD, Histidinol dehydrogenase (COG0141; EC 1.1.1.23): MLP_RS08835 (WP_013862712.1, 435 aa)
  L-histidinol + 2 NAD(+) + H2O = L-histidine + 2 NADH + 3 H(+)
Not found in this genome: HisB1/GmhB (COG0241)

Pathway or system: Histidine biosynthesis.
